Organism: Dichanthelium oligosanthes
Source: PlantRegMap
Method: promoter scan with the factor's binding motif, no further support

Genes with the motif in their promoter (133):
Do007792.1 Do006736.1 Do002392.1 Do006408.1 Do008226.1 Do012206.1 Do004342.1 Do011978.1 Do013877.1 Do026022.1 Do017103.1 Do021111.1 Do020548.1 Do024583.1 Do015261.1 Do014556.1 Do027104.1 Do001088.1 Do018651.1 Do015966.1 Do013773.1 Do012737.1 Do005613.1 Do024628.1 Do010599.1
Do001924.1 Do013874.1 Do006403.1 Do029431.1 Do013067.1 Do021770.1 Do016287.1 Do028458.1 Do010528.1 Do019136.1 Do005244.1 Do003141.1 Do017827.1 Do002793.1 Do001695.1 Do025309.1 Do026333.1 Do028512.1 Do025979.1 Do022461.1 Do000512.1 Do007796.1 Do008595.1 Do000965.1 Do003476.1
Do025416.1 Do005697.1 Do014978.1 Do001365.1 Do006270.1 Do012679.1 Do015797.1 Do005545.1 Do007715.1 Do000175.1 Do028577.1 Do029947.1 Do013514.1 Do010306.1 Do023271.1 Do016558.1 Do005381.1 Do010784.1 Do001467.1 Do008193.1 Do017152.1 Do001632.1 Do023210.1 Do029308.1 Do028998.1
Do014460.1 Do026933.1 Do015323.1 Do000601.1 Do015303.1 Do024003.1 Do020593.1 Do021223.1 Do015691.1 Do018393.1 Do027396.1 Do027079.1 Do008817.1 Do015157.1 Do018495.1 Do010998.1 Do013705.1 Do001526.1 Do006422.1 Do000589.1 Do010354.1 Do022435.1 Do022146.1 Do005718.1 Do028894.1
Do015158.1 Do013295.1 Do000536.1 Do013044.1 Do014603.1 Do013086.1 Do027242.1 Do015098.1 Do004770.1 Do001363.1 Do023955.1 Do000982.1 Do002630.1 Do002310.1 Do026097.1 Do004065.1 Do019388.1 Do027314.1 Do020844.1 Do011970.1 Do028413.1 Do003547.1 Do025022.1 Do025183.1 Do029280.1
Do018893.1 Do008212.1 Do001713.1 Do011059.1 Do012848.1 Do002690.1 Do022594.1 Do000190.1

Regulon: Do011267.1 targets
